Organism: Alicyclobacillus sacchari. Proteins placed by automatic annotation (unreviewed entries).

Member: coproporphyrinogen III oxidase (coproporphyrin-forming) (EC 1.3.3.15). Genes: C7445_10130 (A0A4R8LTK2)
  coproporphyrinogen III + 3 O2 = coproporphyrin III + 3 H2O2 [RHEA:43436]
Member: coproporphyrin ferrochelatase (EC 4.99.1.9). Genes: cpfC (C7445_10129, A0A4R8LU42)
  Fe-coproporphyrin III + 2 H(+) = coproporphyrin III + Fe(2+) [RHEA:49572]

Pathway: protoheme biosynthesis (porphyrin-containing compound metabolism) in Alicyclobacillus sacchari.
